L-tryptophan biosynthesis in Delftia lacustris

Class: Amino-acid biosynthesis. Proteins placed by automatic annotation (unreviewed entries).

Sub-pathway: L-tryptophan from chorismate
Step 1 of 5: anthranilate synthase (EC 4.1.3.27). Genes: trpE (I6G47_20905, A0A7T2YQC4)
  chorismate + L-glutamine = anthranilate + pyruvate + L-glutamate + H(+) [RHEA:21732]
Step 2 of 5: anthranilate phosphoribosyltransferase (EC 2.4.2.18). Genes: trpD (I6G47_20815, A0A1H3TI84)
  N-(5-phospho-beta-D-ribosyl)anthranilate + diphosphate = 5-phospho-alpha-D-ribose 1-diphosphate + anthranilate [RHEA:11768]
Step 3 of 5: phosphoribosylanthranilate isomerase (EC 5.3.1.24). Genes: trpF (I6G47_29810, A0A1H3GQI0)
  N-(5-phospho-beta-D-ribosyl)anthranilate = 1-(2-carboxyphenylamino)-1-deoxy-D-ribulose 5-phosphate [RHEA:21540]
Step 4 of 5: indole-3-glycerol-phosphate synthase (EC 4.1.1.48). Genes: trpC (I6G47_20810, A0A7T3DDI3)
  1-(2-carboxyphenylamino)-1-deoxy-D-ribulose 5-phosphate + H(+) = (1S,2R)-1-C-(indol-3-yl)glycerol 3-phosphate + CO2 + H2O [RHEA:23476]
Step 5 of 5: tryptophan synthase (EC 4.2.1.20). Genes: trpA (I6G47_29800, A0A1H3GRM0), trpB (I6G47_05685, A0A7T2YV82), trpB (I6G47_29805, A0A7T3DDR3)
  (1S,2R)-1-C-(indol-3-yl)glycerol 3-phosphate + L-serine = D-glyceraldehyde 3-phosphate + L-tryptophan + H2O [RHEA:10532]
